A KEGG organism pathway
Organism: Carica papaya (papaya) (Eukaryotes > Plants > Eudicots > Papaya family)
The steps and any description are KEGG's general ones. This genome's genes are matched to them by orthology.

Reactions
* Crotonoyl-CoA => (S)-3-Hydroxybutanoyl-CoA. (S)-3-Hydroxybutanoyl-CoA <=> Crotonoyl-CoA + H2O (R03026, EC 4.2.1.17). Catalysed by enoyl-CoA hydratase: ECHIA (110808506).
* Acetoacetyl-CoA => Acetyl-CoA. 2 Acetyl-CoA <=> CoA + Acetoacetyl-CoA (R00238, EC 2.3.1.9). Catalysed by acetyl-CoA C-acetyltransferase: 110806540, AACT1 (110817825).
* Delta1-Piperideine-2-carboxylate => L-Pipecolate. L-Pipecolate + NADP+ <=> Delta1-Piperideine-2-carboxylate + NADPH + H+ (R02203, EC 1.5.1.1). Catalysed by 1-piperideine-2-carboxylate/1-pyrroline-2-carboxylate reductase [NAD(P)H]: 110810323.
* 2-Oxoadipate => (R)-2-Hydroxyglutarate. 2-Oxoadipate + Oxygen <=> (R)-2-Hydroxyglutarate + CO2 (R13011, EC 1.13.11.93). Catalysed by 2-oxoadipate dioxygenase/decarboxylase: 110822850.
* L-Lysine => N6-(L-1,3-Dicarboxypropyl)-L-lysine. N6-(L-1,3-Dicarboxypropyl)-L-lysine + NADP+ + H2O <=> L-Lysine + 2-Oxoglutarate + NADPH + H+ (R00716, EC 1.5.1.8). Catalysed by alpha-aminoadipic semialdehyde synthase: 110812057.
* N6-(L-1,3-Dicarboxypropyl)-L-lysine <=> L-2-Aminoadipate 6-semialdehyde. N6-(L-1,3-Dicarboxypropyl)-L-lysine + NAD+ + H2O <=> L-Glutamate + L-2-Aminoadipate 6-semialdehyde + NADH + H+ (R02313, EC 1.5.1.9). Catalysed by alpha-aminoadipic semialdehyde synthase: 110812057.
* L-2-Aminoadipate 6-semialdehyde => L-2-Aminoadipate. L-2-Aminoadipate 6-semialdehyde + NAD+ + H2O <=> L-2-Aminoadipate + NADH + H+ (R03102, EC 1.2.1.31). Catalysed by aldehyde dehydrogenase family 7 member A1: ALDH7B4 (110818468).
* L-2-Aminoadipate 6-semialdehyde => L-2-Aminoadipate. L-2-Aminoadipate 6-semialdehyde + NADP+ + H2O <=> L-2-Aminoadipate + NADPH + H+ (R03103, EC 1.2.1.31). Catalysed by aldehyde dehydrogenase family 7 member A1: ALDH7B4.
* [Dihydrolipoyllysine-residue succinyltransferase] S-glutaryldihydrolipoyllysine => Glutaryl-CoA. Glutaryl-CoA + Enzyme N6-(dihydrolipoyl)lysine <=> CoA + [Dihydrolipoyllysine-residue succinyltransferase] S-glutaryldihydrolipoyllysine (R02571, EC 2.3.1.61). Catalysed by 2-oxoglutarate dehydrogenase E2 component (dihydrolipoamide succinyltransferase): 110812305.
* Enzyme N6-(dihydrolipoyl)lysine => Enzyme N6-(lipoyl)lysine. Enzyme N6-(dihydrolipoyl)lysine + NAD+ <=> Enzyme N6-(lipoyl)lysine + NADH + H+ (R07618, EC 1.8.1.4). Catalysed by dihydrolipoyl dehydrogenase: 110808357, 110815252.
* Delta1-Piperideine-2-carboxylate => L-Pipecolate. L-Pipecolate + NAD+ <=> Delta1-Piperideine-2-carboxylate + NADH + H+ (R02201, EC 1.5.1.1). Catalysed by 1-piperideine-2-carboxylate/1-pyrroline-2-carboxylate reductase [NAD(P)H]: 110810323.
* L-Pipecolate => (S)-2,3,4,5-Tetrahydropyridine-2-carboxylate. L-Pipecolate + Oxygen <=> (S)-2,3,4,5-Tetrahydropyridine-2-carboxylate + Hydrogen peroxide (R02204, EC 1.5.3.7). Catalysed by sarcosine oxidase / L-pipecolate oxidase: 110818593.
* Protein lysine => Protein N6-methyl-L-lysine. Protein lysine + S-Adenosyl-L-methionine <=> Protein N6-methyl-L-lysine + S-Adenosyl-L-homocysteine (R03875, EC 2.1.1.354, 2.1.1.355, 2.1.1.356, 2.1.1.357, 2.1.1.368, 2.1.1.369, 2.1.1.60). Catalysed by [histone H3]-lysine9 N-trimethyltransferase EHMT: 110825045, 110825586; [histone H3]-lysine4/36 N-trimethyltransferase SMYD: SDG37 (110816640); [histone H3]-lysine27 N-trimethyltransferase EZH2: SWN (110819540); [histone H3]-lysine36 N-dimethyltransferase SETMAR: SDG20 (110807781); calmodulin-lysine N-methyltransferase: 110822202; [histone H3]-lysine4 N-trimethyltransferase ATXR3: SDG2 (110821639); [histone H3]-lysine9 N-dimethyltransferase: 110817121; [histone H3]-lysine27 N-methyltransferase: ATXR5 (110816170).
* Protein N6-methyl-L-lysine => Protein N6,N6-dimethyl-L-lysine. S-Adenosyl-L-methionine + Protein N6-methyl-L-lysine <=> S-Adenosyl-L-homocysteine + Protein N6,N6-dimethyl-L-lysine (R04866, EC 2.1.1.354, 2.1.1.355, 2.1.1.356, 2.1.1.357, 2.1.1.368, 2.1.1.60). Catalysed by [histone H3]-lysine9 N-trimethyltransferase EHMT: 110825045, 110825586; [histone H3]-lysine4/36 N-trimethyltransferase SMYD: SDG37; [histone H3]-lysine27 N-trimethyltransferase EZH2: SWN; [histone H3]-lysine36 N-dimethyltransferase SETMAR: SDG20; calmodulin-lysine N-methyltransferase: 110822202; [histone H3]-lysine4 N-trimethyltransferase ATXR3: SDG2; [histone H3]-lysine9 N-dimethyltransferase: 110817121.
* Protein N6,N6-dimethyl-L-lysine => Protein N6,N6,N6-trimethyl-L-lysine. S-Adenosyl-L-methionine + Protein N6,N6-dimethyl-L-lysine <=> S-Adenosyl-L-homocysteine + Protein N6,N6,N6-trimethyl-L-lysine (R04867, EC 2.1.1.354, 2.1.1.355, 2.1.1.356, 2.1.1.60). Catalysed by [histone H3]-lysine9 N-trimethyltransferase EHMT: 110825045, 110825586; [histone H3]-lysine4/36 N-trimethyltransferase SMYD: SDG37; [histone H3]-lysine27 N-trimethyltransferase EZH2: SWN; calmodulin-lysine N-methyltransferase: 110822202; [histone H3]-lysine4 N-trimethyltransferase ATXR3: SDG2.
* 4-Trimethylammoniobutanal => 4-Trimethylammoniobutanoate. 4-Trimethylammoniobutanal + NAD+ + H2O <=> 4-Trimethylammoniobutanoate + NADH + H+ (R03283, EC 1.2.1.3). Catalysed by aldehyde dehydrogenase (NAD+): ALDH2B4 (110809363), 110811870, 110813141, ALDH3H1 (110813549), ALDH22A1 (110821535), ALDH3F1 (110822516), 110826078; aldehyde dehydrogenase family 7 member A1: ALDH7B4.

Name of this pathway: Lysine degradation - Carica papaya (papaya)
KEGG pathway cpap00310
Class: Metabolism > Amino acid metabolism
